Sulfur relay system - Paracoccus homiensis
KEGG pathway phoi04122
Organism: Paracoccus homiensis (Prokaryotes > Bacteria > Alphaproteobacteria > Paracoccus)
Genes are placed on KEGG's reference pathway by orthology. The organism may not use every step.
Only part of this genome's gene assignments is listed here.
Class: Genetic Information Processing > Folding, sorting and degradation

Genes:
  mnmA (ACLISE_06535): tRNA-uridine 2-sulfurtransferase [K00566; EC 2.8.1.13]
  sseA (ACLISE_00415): 3-mercaptopyruvate sulfurtransferase [K01011; EC 2.8.1.1, 2.8.1.2]
  moaD (ACLISE_00935): sulfur-carrier protein [K03636]
  moaC (ACLISE_06845): cyclic pyranopterin monophosphate synthase [K03637; EC 4.6.1.17]
  moaA (ACLISE_07525): GTP 3',8-cyclase [K03639; EC 4.1.99.22]
  mog (ACLISE_08400): molybdopterin adenylyltransferase [K03831; EC 2.7.7.75]
